A KEGG organism pathway
Organism: Streptomyces ambofaciens (Prokaryotes > Bacteria > Actinomycetota > Streptomyces)
The steps and any description are KEGG's general ones. This genome's genes are matched to them by orthology.

Reaction sequence 1 (genes listed for only part of it)
1. Acetyl-CoA <=> Malonyl-CoA. ATP + Acetyl-CoA + HCO3- <=> ADP + Orthophosphate + Malonyl-CoA (R00742, EC 6.4.1.2). Catalysed by acetyl-CoA/propionyl-CoA/long-chain acyl-CoA carboxylase, biotin carboxylase, biotin carboxyl carrier protein: bccA (SAM23877_4742).
2. Malonyl-CoA => Malonyl-[acyl-carrier protein]. Malonyl-CoA + Acyl-carrier protein <=> CoA + Malonyl-[acyl-carrier protein] (R01626, EC 2.3.1.39). Catalysed by [acyl-carrier-protein] S-malonyltransferase: fabD (SAM23877_2458).
3. From the substrate of step 1: Acetyl-CoA => Acetyl-[acyl-carrier protein]. Reaction R01624. No gene is listed for this step.
4. Acetyl-[acyl-carrier protein] + Malonyl-[acyl-carrier protein] => Acetoacetyl-[acp]. Acetyl-[acyl-carrier protein] + Malonyl-[acyl-carrier protein] <=> Acetoacetyl-[acp] + CO2 + Acyl-carrier protein (R04355, EC 2.3.1.179). Catalysed by 3-oxoacyl-[acyl-carrier-protein] synthase II: fabF (SAM23877_6977), fabF (SAM23877_2461), fabF (SAM23877_3936), fabF (SAM23877_7347).
- Alternative to steps 3-4: Acetyl-CoA + Malonyl-[acyl-carrier protein] => Acetoacetyl-[acp]. Acetyl-CoA + Malonyl-[acyl-carrier protein] <=> Acetoacetyl-[acp] + CoA + CO2 (R10707, EC 2.3.1.180). Catalysed by 3-oxoacyl-[acyl-carrier-protein] synthase III: fabH (SAM23877_2459), SAM23877_3923, fabH (SAM23877_6261), fabH (SAM23877_3930).

Further reactions
- Acetoacetyl-[acp] <=> (3R)-3-Hydroxybutanoyl-[acyl-carrier protein]. (3R)-3-Hydroxybutanoyl-[acyl-carrier protein] + NADP+ <=> Acetoacetyl-[acp] + NADPH + H+ (R04533, EC 1.1.1.100). Catalysed by 3-oxoacyl-[acyl-carrier protein] reductase: fabG (SAM23877_1883), SAM23877_4315, SAM23877_1902, SAM23877_4494, fabG (SAM23877_1410), yjdA (SAM23877_1376), bdcA (SAM23877_5973), SAM23877_5025.
- Butyryl-[acp] + Malonyl-[acyl-carrier protein] => 3-Oxohexanoyl-[acp]. Butyryl-[acp] + Malonyl-[acyl-carrier protein] <=> 3-Oxohexanoyl-[acp] + CO2 + Acyl-carrier protein (R04952, EC 2.3.1.179). Catalysed by 3-oxoacyl-[acyl-carrier-protein] synthase II: fabF.
- 3-Oxohexanoyl-[acp] <=> (3R)-3-Hydroxyhexanoyl-[acyl-carrier protein]. (3R)-3-Hydroxyhexanoyl-[acyl-carrier protein] + NADP+ <=> 3-Oxohexanoyl-[acp] + NADPH + H+ (R04953, EC 1.1.1.100). Catalysed by 3-oxoacyl-[acyl-carrier protein] reductase: fabG, SAM23877_4315, SAM23877_1902, SAM23877_4494, yjdA, bdcA, SAM23877_5025.
- Hexanoyl-[acp] + Malonyl-[acyl-carrier protein] => 3-Oxooctanoyl-[acp]. Hexanoyl-[acp] + Malonyl-[acyl-carrier protein] <=> 3-Oxooctanoyl-[acp] + CO2 + Acyl-carrier protein (R04957, EC 2.3.1.179). Catalysed by 3-oxoacyl-[acyl-carrier-protein] synthase II: fabF.
- 3-Oxooctanoyl-[acp] <=> (3R)-3-Hydroxyoctanoyl-[acyl-carrier protein]. (3R)-3-Hydroxyoctanoyl-[acyl-carrier protein] + NADP+ <=> 3-Oxooctanoyl-[acp] + NADPH + H+ (R04536, EC 1.1.1.100). Catalysed by 3-oxoacyl-[acyl-carrier protein] reductase: fabG, SAM23877_4315, SAM23877_1902, SAM23877_4494, yjdA, bdcA, SAM23877_5025.
- Octanoyl-[acp] + Malonyl-[acyl-carrier protein] => 3-Oxodecanoyl-[acp]. Octanoyl-[acp] + Malonyl-[acyl-carrier protein] <=> 3-Oxodecanoyl-[acp] + CO2 + Acyl-carrier protein (R04960, EC 2.3.1.179). Catalysed by 3-oxoacyl-[acyl-carrier-protein] synthase II: fabF.
- 3-Oxodecanoyl-[acp] <=> (3R)-3-Hydroxydecanoyl-[acyl-carrier protein]. (3R)-3-Hydroxydecanoyl-[acyl-carrier protein] + NADP+ <=> 3-Oxodecanoyl-[acp] + NADPH (R04534, EC 1.1.1.100). Catalysed by 3-oxoacyl-[acyl-carrier protein] reductase: fabG, SAM23877_4315, SAM23877_1902, SAM23877_4494, yjdA, bdcA, SAM23877_5025.
- Decanoyl-[acp] + Malonyl-[acyl-carrier protein] => 3-Oxododecanoyl-[acp]. Decanoyl-[acp] + Malonyl-[acyl-carrier protein] <=> 3-Oxododecanoyl-[acp] + CO2 + Acyl-carrier protein (R04963, EC 2.3.1.179). Catalysed by 3-oxoacyl-[acyl-carrier-protein] synthase II: fabF.
- 3-Oxododecanoyl-[acp] <=> (3R)-3-Hydroxydodecanoyl-[acyl-carrier protein]. (3R)-3-Hydroxydodecanoyl-[acyl-carrier protein] + NADP+ <=> 3-Oxododecanoyl-[acp] + NADPH + H+ (R04964, EC 1.1.1.100). Catalysed by 3-oxoacyl-[acyl-carrier protein] reductase: fabG, SAM23877_4315, SAM23877_1902, SAM23877_4494, yjdA, bdcA, SAM23877_5025.
- Dodecanoyl-[acyl-carrier protein] + Malonyl-[acyl-carrier protein] => 3-Oxotetradecanoyl-[acp]. Dodecanoyl-[acyl-carrier protein] + Malonyl-[acyl-carrier protein] <=> 3-Oxotetradecanoyl-[acp] + CO2 + Acyl-carrier protein (R04726, EC 2.3.1.179). Catalysed by 3-oxoacyl-[acyl-carrier-protein] synthase II: fabF.
- 3-Oxotetradecanoyl-[acp] <=> (3R)-3-Hydroxytetradecanoyl-[acyl-carrier protein]. (3R)-3-Hydroxytetradecanoyl-[acyl-carrier protein] + NADP+ <=> 3-Oxotetradecanoyl-[acp] + NADPH + H+ (R04566, EC 1.1.1.100). Catalysed by 3-oxoacyl-[acyl-carrier protein] reductase: fabG, SAM23877_4315, SAM23877_1902, SAM23877_4494, yjdA, bdcA, SAM23877_5025.
- Tetradecanoyl-[acp] + Malonyl-[acyl-carrier protein] => 3-Oxohexadecanoyl-[acp]. Tetradecanoyl-[acp] + Malonyl-[acyl-carrier protein] <=> 3-Oxohexadecanoyl-[acp] + CO2 + Acyl-carrier protein (R04968, EC 2.3.1.179). Catalysed by 3-oxoacyl-[acyl-carrier-protein] synthase II: fabF.
- 3-Oxohexadecanoyl-[acp] <=> (3R)-3-Hydroxypalmitoyl-[acyl-carrier protein]. (3R)-3-Hydroxypalmitoyl-[acyl-carrier protein] + NADP+ <=> 3-Oxohexadecanoyl-[acp] + NADPH + H+ (R04543, EC 1.1.1.100). Catalysed by 3-oxoacyl-[acyl-carrier protein] reductase: fabG, SAM23877_4315, SAM23877_1902, SAM23877_4494, yjdA, bdcA, SAM23877_5025.
- Hexadecanoic acid => Palmitoyl-CoA. ATP + Hexadecanoic acid + CoA <=> AMP + Palmitoyl-CoA + Diphosphate (R01280, EC 6.2.1.3). Catalysed by long-chain-fatty-acid---CoA ligase: fadD (SAM23877_2750), SAM23877_0879, SAM23877_1751, cgc22 (SAM23877_6654), SAM23877_2607, fadD (SAM23877_4318), fadD (SAM23877_2228), SAM23877_6455, fadD (SAM23877_6254).
- Acyl-[acyl-carrier protein] + Malonyl-[acyl-carrier protein] => 3-Oxoacyl-[acyl-carrier protein]. Acyl-[acyl-carrier protein] + Malonyl-[acyl-carrier protein] <=> 3-Oxoacyl-[acyl-carrier protein] + CO2 + Acyl-carrier protein (R02768, EC 2.3.1.179). Catalysed by 3-oxoacyl-[acyl-carrier-protein] synthase II: fabF.
- 3-Oxoacyl-[acyl-carrier protein] <=> (3R)-3-Hydroxyacyl-[acyl-carrier protein]. (3R)-3-Hydroxyacyl-[acyl-carrier protein] + NADP+ <=> 3-Oxoacyl-[acyl-carrier protein] + NADPH + H+ (R02767, EC 1.1.1.100). Catalysed by 3-oxoacyl-[acyl-carrier protein] reductase: fabG, SAM23877_4315, SAM23877_1902, SAM23877_4494, yjdA, bdcA, SAM23877_5025.
- Hexadecanoyl-[acp] + Malonyl-[acyl-carrier protein] => 3-Oxostearoyl-[acp]. Hexadecanoyl-[acp] + Malonyl-[acyl-carrier protein] <=> 3-Oxostearoyl-[acp] + Acyl-carrier protein + CO2 (R07762, EC 2.3.1.179). Catalysed by 3-oxoacyl-[acyl-carrier-protein] synthase II: fabF.
- 3-Oxostearoyl-[acp] <=> (3R)-3-Hydroxyoctadecanoyl-[acyl-carrier protein]. 3-Oxostearoyl-[acp] + NADPH + H+ <=> (3R)-3-Hydroxyoctadecanoyl-[acyl-carrier protein] + NADP+ (R07763, EC 1.1.1.100). Catalysed by 3-oxoacyl-[acyl-carrier protein] reductase: fabG, SAM23877_4315, SAM23877_1902, SAM23877_4494, yjdA, bdcA, SAM23877_5025.
- Octadecanoyl-[acyl-carrier protein] => Oleoyl-[acyl-carrier protein]. Octadecanoyl-[acyl-carrier protein] + 2 Reduced ferredoxin + Oxygen + 2 H+ <=> Oleoyl-[acyl-carrier protein] + 2 Oxidized ferredoxin + 2 H2O (R03370, EC 1.14.19.2). Catalysed by acyl-[acyl-carrier protein] desaturase: desA (SAM23877_6369).
- Hexadecanoyl-[acp] => Hexadecenoyl-[acyl-carrier protein]. Hexadecanoyl-[acp] + 2 Reduced ferredoxin + Oxygen + 2 H+ <=> Hexadecenoyl-[acyl-carrier protein] + 2 Oxidized ferredoxin + 2 H2O (R08161, EC 1.14.19.2). Catalysed by acyl-[acyl-carrier protein] desaturase: desA.
- Long-chain fatty acid => Long-chain acyl-CoA. ATP + Long-chain fatty acid + CoA <=> AMP + Diphosphate + Long-chain acyl-CoA (R00390, EC 6.2.1.3). Catalysed by long-chain-fatty-acid---CoA ligase: fadD, SAM23877_0879, SAM23877_1751, cgc22, SAM23877_2607, SAM23877_6455.

Other genes on the map
- SAM23877_7348: Hypothetical protein [K02078]
- acpP (SAM23877_6976): Acyl carrier protein [K02078]
- acpP (SAM23877_2460): acyl carrier protein (ACP) [K02078]
- SAM23877_0422: Homologous to nikkomycin biosynthesis protein SanT [K02078]
- SAM23877_3929: Acyl carrier protein [K02078]

The pathway described above: Fatty acid biosynthesis - Streptomyces ambofaciens
KEGG pathway samb00061
Class: Metabolism > Lipid metabolism

Modules complete in this genome
- beta-Oxidation, acyl-CoA synthesis (M00086)
